MapMan bin: RNA processing > RNA modification > pseudouridylation > tRNA pseudouridine synthase (Pus10)
Species: Sequoiadendron giganteum
Database: MapMan bin assignment (PLAZA 5.0)
Identifier: 16.5.3.5
Parent bin: RNA processing > RNA modification > pseudouridylation

Genes assigned to this bin (1):
- SEGI_14934
